EMBL GEMs Kibdelosporangium aridum DSM 43828: Murein Recycling
Organism: Kibdelosporangium aridum DSM 43828
28 reactions and 26 genes.
The model file names no subsystems; reactions are grouped by the subsystem or pathway that their identifiers have in BiGG, VMH, KEGG or MetaCyc, so a group may be only a fragment of its pathway.

reaction | equation | compartment | EC | gene rule | PMID
ALAALAD: D-alanine-D-alanine dipeptidase | D-Alanyl-D-alanine + H2O => 2 D-Alanine | cytosol | 3.4.13.22 | WP_084425081.1 or WP_084428044.1 | -
MDDEP1pp: Murein D,D-endopeptidase (murein4px4p) (periplasm) | H2O + Two disacharide linked murein units, tetrapeptide corsslinked tetrapeptide (A2pm->D-ala) (middle of chain) => Two linked disacharide tetrapeptide murein units (uncrosslinked, middle of chain) | periplasm | - | WP_084430314.1 | -
MLTGY1pp: Murein lytic transglycosylase (murein4p4p) (periplasm) | Two linked disacharide tetrapeptide murein units (uncrosslinked, middle of chain) => 2 N-Acetyl-D-glucosamine(anhydrous)N-Acetylmuramyl-tetrapeptide | periplasm | - | - | -
AGM4PApp: N-Acetyl-D-glucosamine(anhydrous)N-Acetylmuramyl-tetrapeptide amidase (periplasm) | N-Acetyl-D-glucosamine(anhydrous)N-Acetylmuramyl-tetrapeptide + H2O => L-alanine-D-glutamate-meso-2,6-diaminoheptanedioate-D-alanine + N-Acetyl-D-glucosamine(anhydrous)N-Acetylmuramic acid | periplasm | - | WP_084434282.1 | -
4PEPTabcpp: Tetrapeptide (LalaDgluMdapDala) transport via ABC system (periplasm) | ATP [cytosol] + H2O [cytosol] + L-alanine-D-glutamate-meso-2,6-diaminoheptanedioate-D-alanine [periplasm] => L-alanine-D-glutamate-meso-2,6-diaminoheptanedioate-D-alanine [cytosol] + ADP [cytosol] + H+ [cytosol] + Phosphate [cytosol] | several | - | (WP_033385197.1 and WP_033385200.1 and WP_033391268.1 and WP_084425226.1 and WP_084429856.1) or (WP_033385197.1 and WP_033391268.1 and WP_084425003.1 and WP_084429856.1 and WP_084430274.1) or (WP_033385197.1 and WP_033391268.1 and WP_084425226.1 and WP_084428550.1 and WP_084429856.1) or (WP_033385197.1 and WP_033391268.1 and WP_084425226.1 and WP_084429856.1 and WP_084430274.1) | -
4PCP: Tetrapeptide L,D-carboxypeptidase | L-alanine-D-glutamate-meso-2,6-diaminoheptanedioate-D-alanine + H2O => L-alanine-D-glutamate-meso-2,6-diaminoheptanedioate + D-Alanine | cytosol | - | WP_084425230.1 | -
UM3PL: UDP-N-acetylmuramate:L-alanyl-gamma-D-glutamyl-meso-diaminopimelate ligase | L-alanine-D-glutamate-meso-2,6-diaminoheptanedioate + ATP + UDP-N-acetylmuramate => ADP + H+ + Phosphate + UDP-N-acetylmuramoyl-L-alanyl-D-gamma-glutamyl-meso-2,6-diaminopimelate | cytosol | - | - | -
AGMt2pp: GlcNAc-anhMurNAc transport in via proton symport (periplasm) | N-Acetyl-D-glucosamine(anhydrous)N-Acetylmuramic acid [periplasm] + H+ [periplasm] => N-Acetyl-D-glucosamine(anhydrous)N-Acetylmuramic acid [cytosol] + H+ [cytosol] | several | - | WP_084431441.1 | -
AGMH: N-Acetyl-D-glucosamine(anhydrous)N-Acetylmuramyl beta -1,4-N-acetylglucosaminidase | N-Acetyl-D-glucosamine(anhydrous)N-Acetylmuramic acid + H2O => N-Acetyl-D-glucosamine + 1,6-anhydrous-N-Acetylmuramate | cytosol | - | WP_084428290.1 or WP_084428496.1 | -
ACGAMK: N-acetylglucosamine kinase | N-Acetyl-D-glucosamine + ATP => N-Acetyl-D-glucosamine 6-phosphate + ADP + H+ | cytosol | 2.7.1.59 | - | -
ANHMK: 1,6-anhydrous-N-Acetylmuramate kinase | 1,6-anhydrous-N-Acetylmuramate + ATP + H2O => N-acetylmuramate 6-phosphate + ADP + H+ | cytosol | - | WP_084430812.1 | -
AGM4Pt2pp: GlcNAc-anhMurNAc tetrapeptide transport in via proton symport (periplasm) | N-Acetyl-D-glucosamine(anhydrous)N-Acetylmuramyl-tetrapeptide [periplasm] + H+ [periplasm] => N-Acetyl-D-glucosamine(anhydrous)N-Acetylmuramyl-tetrapeptide [cytosol] + H+ [cytosol] | several | - | WP_084431441.1 | -
AGM4PA: N-Acetyl-D-glucosamine(anhydrous)N-Acetylmuramyl-tetrapeptide amidase | N-Acetyl-D-glucosamine(anhydrous)N-Acetylmuramyl-tetrapeptide + H2O => L-alanine-D-glutamate-meso-2,6-diaminoheptanedioate-D-alanine + N-Acetyl-D-glucosamine(anhydrous)N-Acetylmuramic acid | cytosol | - | WP_084434282.1 | -
AGM4PCP: N-Acetyl-D-glucosamine(anhydrous)N-Acetylmuramyl-tetrapeptide L,D-carboxypeptidase | N-Acetyl-D-glucosamine(anhydrous)N-Acetylmuramyl-tetrapeptide + H2O => D-Alanine + N-Acetyl-D-glucosamine(anhydrous)N-Acetylmuramyl-tripeptide | cytosol | - | WP_084425230.1 | -
AGM3PA: N-Acetyl-D-glucosamine(anhydrous)N-Acetylmuramyl-tripeptide amidase | N-Acetyl-D-glucosamine(anhydrous)N-Acetylmuramyl-tripeptide + H2O => L-alanine-D-glutamate-meso-2,6-diaminoheptanedioate + N-Acetyl-D-glucosamine(anhydrous)N-Acetylmuramic acid | cytosol | - | WP_084434282.1 | -
AGM3PH: N-Acetyl-D-glucosamine(anhydrous)N-Acetylmuramyl-tripeptide beta -1,4-N-acetylglucosaminidase | N-Acetyl-D-glucosamine(anhydrous)N-Acetylmuramyl-tripeptide + H2O => N-Acetyl-D-glucosamine + 1,6-anhydrous-N-Acetylmuramyl-tripeptide | cytosol | - | WP_084428290.1 or WP_084428496.1 | -
AM3PA: Anhydrous-N-Acetylmuramyl-tripeptide amidase | 1,6-anhydrous-N-Acetylmuramyl-tripeptide + H2O => L-alanine-D-glutamate-meso-2,6-diaminoheptanedioate + 1,6-anhydrous-N-Acetylmuramate | cytosol | - | WP_084434282.1 | -
AGM4PH: N-Acetyl-D-glucosamine(anhydrous)N-Acetylmuramyl-tetrapeptide beta -1,4-N-acetylglucosaminidase | N-Acetyl-D-glucosamine(anhydrous)N-Acetylmuramyl-tetrapeptide + H2O => N-Acetyl-D-glucosamine + 1,6-anhydrous-N-Acetylmuramyl-tetrapeptide | cytosol | - | WP_084428290.1 or WP_084428496.1 | -
AM4PA: Anhydrous-N-Acetylmuramyl-tetrapeptide amidase | 1,6-anhydrous-N-Acetylmuramyl-tetrapeptide + H2O => L-alanine-D-glutamate-meso-2,6-diaminoheptanedioate-D-alanine + 1,6-anhydrous-N-Acetylmuramate | cytosol | - | WP_084434282.1 | -
AM4PCP: Anhydrous-N-Acetylmuramyl-tetrapeptide L,D-carboxypeptidase | 1,6-anhydrous-N-Acetylmuramyl-tetrapeptide + H2O => D-Alanine + 1,6-anhydrous-N-Acetylmuramyl-tripeptide | cytosol | - | WP_084425230.1 | -
MDDEP3pp: Murein D,D-endopeptidase (murein5px4p) (periplasm) | H2O + Two disacharide linked murein units, pentapeptide crosslinked tetrapeptide (A2pm->D-ala) (middle of chain) => Two linked disacharide pentapeptide and tetrapeptide murein units (uncrosslinked, middle of chain) | periplasm | - | WP_084430314.1 | -
MLDEP1pp: Murein L,D-endopeptidase (murein3px3p) (periplasm) | H2O + Two disacharide linked murein units, tripeptide crosslinked tripeptide (A2pm->A2pm) (middle of chain) => Two linked disacharide tripeptide murein units (uncrosslinked, middle of chain) | periplasm | - | WP_033380735.1 or WP_033381241.1 or WP_033381426.1 or WP_033393230.1 or WP_084427652.1 or WP_084429766.1 | -
MLTGY3pp: Murein lytic transglycosylase (murein3p3p) (periplasm) | Two linked disacharide tripeptide murein units (uncrosslinked, middle of chain) => 2 N-Acetyl-D-glucosamine(anhydrous)N-Acetylmuramyl-tripeptide | periplasm | - | - | -
AGM3PApp: N-Acetyl-D-glucosamine(anhydrous)N-Acetylmuramyl-tripeptide amidase (periplasm) | N-Acetyl-D-glucosamine(anhydrous)N-Acetylmuramyl-tripeptide + H2O => L-alanine-D-glutamate-meso-2,6-diaminoheptanedioate + N-Acetyl-D-glucosamine(anhydrous)N-Acetylmuramic acid | periplasm | - | WP_084434282.1 | -
3PEPTabcpp: Tripeptide (LalaDgluMdap) transport via ABC system (periplasm) | ATP [cytosol] + H2O [cytosol] + L-alanine-D-glutamate-meso-2,6-diaminoheptanedioate [periplasm] => L-alanine-D-glutamate-meso-2,6-diaminoheptanedioate [cytosol] + ADP [cytosol] + H+ [cytosol] + Phosphate [cytosol] | several | - | (WP_033385197.1 and WP_033385200.1 and WP_033391268.1 and WP_084429856.1 and WP_084430828.1) or (WP_033385197.1 and WP_033385202.1 and WP_033391268.1 and WP_084429856.1 and WP_084430274.1) or (WP_033385197.1 and WP_033391268.1 and WP_084428550.1 and WP_084429856.1 and WP_084430828.1) or (WP_033385197.1 and WP_033391268.1 and WP_084429856.1 and WP_084430274.1 and WP_084430828.1) or (WP_033385197.1 and WP_033391268.1 and WP_084429856.1 and WP_084430274.1 and WP_084433455.1) | -
AGM3Pt2pp: GlcNAc-anhMurNAc tripeptide transport in via proton symport (periplasm) | N-Acetyl-D-glucosamine(anhydrous)N-Acetylmuramyl-tripeptide [periplasm] + H+ [periplasm] => N-Acetyl-D-glucosamine(anhydrous)N-Acetylmuramyl-tripeptide [cytosol] + H+ [cytosol] | several | - | WP_084431441.1 | -
MLDEP2pp: Murein L,D-endopeptidase (murein5px3p) (periplasm) | H2O + Two disacharide linked murein units, pentapeptide corsslinked tripeptide (A2pm->A2pm) (middle of chain) => Two linked disacharide pentapeptide and tripeptide murein units (uncrosslinked, middle of chain) | periplasm | - | WP_033380735.1 or WP_033381241.1 or WP_033381426.1 or WP_033393230.1 or WP_084427652.1 or WP_084429766.1 | -
MLTGY2pp: Murein lytic transglycosylase (murein4p3p) (periplasm) | Two linked disacharide tetrapeptide and tripeptide murein units (uncrosslinked, middle of chain) => N-Acetyl-D-glucosamine(anhydrous)N-Acetylmuramyl-tripeptide + N-Acetyl-D-glucosamine(anhydrous)N-Acetylmuramyl-tetrapeptide | periplasm | - | - | -

Genes: WP_033385197.1, WP_033385200.1, WP_033391268.1, WP_084429856.1, WP_084430828.1, WP_033385202.1, WP_084430274.1, WP_084428550.1, WP_084433455.1, WP_084425230.1, WP_084425226.1, WP_084425003.1, WP_084434282.1, WP_084428290.1, WP_084428496.1, WP_084431441.1, WP_084425081.1, WP_084428044.1, WP_084430812.1, WP_084430314.1, WP_033380735.1, WP_033381241.1, WP_033381426.1, WP_033393230.1, WP_084427652.1, WP_084429766.1